Organism: Agrobacterium tumefaciens str. B6. Proteins placed by automatic annotation (unreviewed entries).

Sub-pathway: GMP from guanine
Step 1 of 1: hypoxanthine phosphoribosyltransferase (EC 2.4.2.8); xanthine phosphoribosyltransferase (EC 2.4.2.22). Genes: gpt (AGR4A_Cc170144, A0A822UY29)
  GMP + diphosphate = guanine + 5-phospho-alpha-D-ribose 1-diphosphate [RHEA:25424]
  IMP + diphosphate = hypoxanthine + 5-phospho-alpha-D-ribose 1-diphosphate [RHEA:17973]
  XMP + diphosphate = xanthine + 5-phospho-alpha-D-ribose 1-diphosphate [RHEA:10800]

Pathway: GMP biosynthesis via salvage pathway (purine metabolism) in Agrobacterium tumefaciens str. B6.
